A KEGG organism pathway
Organism: Halomonas profundus (Prokaryotes > Bacteria > other Gammaproteobacteria > Halomonas)
Projected from a reference pathway through KEGG orthologs, so not all of it need apply to this organism.

## Genes
xthA (LMS44_09120): exodeoxyribonuclease III [K01142; EC 3.1.11.2]
xth (LMS44_23670): exodeoxyribonuclease III [K01142; EC 3.1.11.2]
nfo (LMS44_09790): deoxyribonuclease IV [K01151; EC 3.1.21.2]
LMS44_19815: DNA-3-methyladenine glycosylase I [K01246; EC 3.2.2.20]
LMS44_23605: DNA-3-methyladenine glycosylase [K01247; EC 3.2.2.21]
ligB (LMS44_00300): NAD-dependent DNA ligase LigB [K01972; EC 6.5.1.2]
ligA (LMS44_03645): NAD-dependent DNA ligase LigA [K01972; EC 6.5.1.2]
polA (LMS44_18090): DNA polymerase I [K02335; EC 2.7.7.7]
mutY (LMS44_18470): A/G-specific adenine glycosylase [K03575; EC 3.2.2.31]
ung (LMS44_12455): uracil-DNA glycosylase [K03648; EC 3.2.2.27]
nei (LMS44_11175): endonuclease VIII [K05522; EC 3.2.2.-, 4.2.99.18]
mutM (LMS44_02305): bifunctional DNA-formamidopyrimidine glycosylase/DNA-(apurinic or apyrimidinic site) lyase [K10563; EC 3.2.2.23, 4.2.99.18]
nth (LMS44_10200): endonuclease III [K10773; EC 3.2.2.-, 4.2.99.18]

This pathway is Base excision repair - Halomonas profundus.
KEGG pathway hpro03410
Class: Genetic Information Processing > Replication and repair

Base excision repair (BER) is the predominant DNA damage repair pathway for the processing of small base lesions, derived from oxidation and alkylation damages. BER is normally defined as DNA repair initiated by lesion-specific DNA glycosylases and completed by either of the two sub-pathways: short-patch BER where only one nucleotide is replaced and long-patch BER where 2-13 nucleotides are replaced. Each sub-pathway of BER relies on the formation of protein complexes that assemble at the site of the DNA lesion and facilitate repair in a coordinated fashion. This process of complex formation appears to provide an increase in specificity and efficiency to the BER pathway, thereby facilitating the maintenance of genome integrity by preventing the accumulation of highly toxic repair intermediates.
